Hexose metabolism in Strongyloides papillosus

Class: Carbohydrate metabolism. Proteins placed by automatic annotation (unreviewed entries).

Member: hexokinase (EC 2.7.1.1); glucokinase (EC 2.7.1.2). Genes: A0A0N5C8X2
  D-glucose + ATP = D-glucose 6-phosphate + ADP + H(+) [RHEA:17825]
  a D-hexose + ATP = a D-hexose 6-phosphate + ADP + H(+) [RHEA:22740]
  D-fructose + ATP = D-fructose 6-phosphate + ADP + H(+) [RHEA:16125]
Member: hexokinase (EC 2.7.1.1); glucokinase (EC 2.7.1.2). Genes: A0A0N5BTL1
  D-glucose + ATP = D-glucose 6-phosphate + ADP + H(+) [RHEA:17825]
  a D-hexose + ATP = a D-hexose 6-phosphate + ADP + H(+) [RHEA:22740]
  D-fructose + ATP = D-fructose 6-phosphate + ADP + H(+) [RHEA:16125]
  D-mannose + ATP = D-mannose 6-phosphate + ADP + H(+) [RHEA:11028]
